RNA polymerase in Kytococcus sedentarius DSM 20547

Genome GCF_000023925.1 (Actinomycetota); 7 of 16 orthologous groups present.

- RpoA, DNA-directed RNA polymerase, alpha subunit/40 kD subunit (COG0202): KSED_RS10085 (WP_015779992.1, 340 aa)
- RpoB, DNA-directed RNA polymerase, beta subunit/140 kD subunit (COG0085): KSED_RS10265 (WP_015780026.1, 1161 aa)
- RpoC, DNA-directed RNA polymerase, beta' subunit/160 kD subunit (COG0086): KSED_RS10260 (WP_015780025.1, 1297 aa)
- RpoD, DNA-directed RNA polymerase, sigma subunit (sigma70/sigma32) (COG0568): KSED_RS08175 (WP_015779629.1, 594 aa)
- RpoE, DNA-directed RNA polymerase specialized sigma subunit, sigma24 family (COG1595): KSED_RS02630 (WP_012802032.1, 315 aa), KSED_RS03105 (WP_012802123.1, 165 aa), KSED_RS09105 (WP_198479829.1, 221 aa), KSED_RS12845 (WP_015780503.1, 280 aa)
- RpoZ, DNA-directed RNA polymerase, subunit K/omega (COG1758): KSED_RS14885 (WP_015779250.1, 141 aa)
- FliA, DNA-directed RNA polymerase specialized sigma subunit (COG1191): KSED_RS06650 (WP_015779336.1, 261 aa)
Not found in this genome: RpoE (COG3343), RpoEps (COG5503), RpoF (COG1460), RpoN (COG1508), RPB5 (COG2012), RPB7 (COG1095), RPB9 (COG1594), RPB11 (COG1761), RPC10 (COG1996)
